Lipid metabolism > fatty acid biosynthesis > acetyl-CoA generation > plastidial pyruvate kinase
Salvia bowleyana, MapMan bin assignment (PLAZA 5.0)

Identifier: 5.1.2.1
Parent bin: Lipid metabolism > fatty acid biosynthesis > acetyl-CoA generation

Genes assigned to this bin (5):
- SalBow4G0172
- SalBow4G1717
- SalBow2G3289
- SalBow2G2008
- SalBow6G4611
